Aromatic Compound degradation in Actinopolymorpha alba DSM 45243
Subsystem of EMBL GEMs Actinopolymorpha alba DSM 45243, a genome-scale metabolic model of Actinopolymorpha alba DSM 45243. It holds 6 reactions and 6 genes.
The model file names no subsystems; reactions are grouped by the subsystem or pathway that their identifiers have in BiGG, VMH, KEGG or MetaCyc, so a group may be only a fragment of its pathway.

- NAD+ + Benzyl alcohol <-> H+ + NADH + Benzaldehyde in the cytosol. Benzyl alcohol dehydrogenase (EC 1.1.1.90), encoded by WP_020574265.1.
- H2O + NAD+ + Benzaldehyde -> 2 H+ + NADH + Benzoate in the cytosol. Benzaldehyde dehydrogenase (EC 1.2.1.29), encoded by WP_020579360.1.
- 4 H+ + Succinyl-CoA + Benzoate <-> Succinate + Benzoyl-CoA in the cytosol. Succinyl:benzoate CoA transferase, encoded by WP_020577602.1.
- 4-Hydroxybenzoate + Succinyl-CoA <-> Succinate + 4 hydroxybenoyl CoA in the cytosol. Succinyl:4-hydroxybenzoate CoA transferase, encoded by WP_020577602.1.
- 6 H+ + 4 hydroxybenoyl CoA + Ferredoxin (reduced form 4:2) -> H2O + Benzoyl-CoA + Ferredoxin (oxidized form 4:2) in the cytosol. 4-hydroxybenzoylCoA reducatse, encoded by WP_020576422.1 and WP_020579587.1 and WP_020579588.1.
- H2O + NAD+ + 4-Hydroxybenzaldehyde -> 4-Hydroxybenzoate + 2 H+ + NADH in the cytosol. VNDH 2 (EC 1.2.1.64), encoded by WP_020579360.1.